beta-Lactam resistance - Cohnella sp. LGH
KEGG pathway cohl01501
Organism: Cohnella sp. LGH (Prokaryotes > Bacteria > Bacilli > Cohnella)
The steps and any description are KEGG's general ones. This genome's genes are matched to them by orthology.
Only part of this genome's gene assignments is listed here.
Class: Human Diseases > Drug resistance: antimicrobial

Interactions and regulation (reference wiring, genes placed by orthology):
Key: -> activation, -| inhibition, => induced expression, =| repressed expression, --- binding, -+- dissociation, ..> indirect effect, -/- lost interaction, ... state change.
beta-Lactam antibiotics -| J4772_17240 [pbp1b]; J4772_24285 [pbp2A]
beta-Lactam antibiotics -> J4772_14275 [oppD]/J4772_18690 [oppD]/J4772_18685 [oppF] (indirect effect)
beta-Lactam antibiotics -> J4772_28465 [blaR1]
J4772_28465 [blaR1] -| J4772_01685 [blaI]
J4772_14275 [oppD]/J4772_18690 [oppD]/J4772_18685 [oppF] -> J4772_35815 [nagZ] (indirect effect)
J4772_35815 [nagZ] -| J4772_01685 [blaI] (indirect effect)

Genes:
J4772_35815: S-layer homology domain-containing protein [K01207; EC 3.2.1.52]
J4772_01685: BlaI/MecI/CopY family transcriptional regulator [K02171]
J4772_28465: peptidoglycan DD-metalloendopeptidase family protein [K02172]
J4772_17240: penicillin-binding protein [K03693]
J4772_18685: ATP-binding cassette domain-containing protein [K10823]
J4772_24285: PBP1A family penicillin-binding protein [K12555; EC 2.4.99.28, 3.4.16.4]
J4772_14275: ABC transporter ATP-binding protein [K15583]
J4772_18690: ABC transporter ATP-binding protein [K15583]
